glucose and glucose-1-phosphate degradation

Organism: Malus domestica
Source: MdomesticaCyc enzyme list, placed on PMN pathways by enzyme name (computationally predicted pathway/genome database)

Identifier: GLUCOSE1PMETAB-PWY
Pathway class: Sugar Degradation
Linked pathways: α-D-glucopyranose 1-phosphate -> glycogen degradation I -> D-galactose degradation I (Leloir pathway)
Evidence in the reference record: experimental

Summary (from the reference record of this pathway):
General Background

It is well known that Escherichia coli can use glucose as a sole source of carbon and energy. The D isomer of glucose is widely found in nature and the β-D-glucopyranose anomer is predominant in aqueous solution [Franks87]. Exogenous β-D-glucopyranose enters the cell through outer membrane porins and is then actively transported into the cell via the inner membrane phosphotransferase system (PTS) which transforms it into β-D-glucose 6-phosphate as it crosses the cell membrane. β-D-glucose 6-phosphate is also produced biosynthetically during gluconeogenesis. β-D-glucose 6-phosphate is one of the basic precursor metabolites for biosynthetic pathways. It is also a substrate for the central degradative pathways glycolysis and the pentose phosphate cycle.

Escherichia coli can also grow on exogenously supplied glucose-1-phosphate (minimal medium containing glucose 1-phosphate) as sole carbon source [PMID 1648777]. Endogenous α-D-glucopyranose 1-phosphate is an intermediate in the metabolism of glycogen and D-galactose. It is a building block for the sugar nucleotide UDP-α-D-glucose, which is used in some biosynthetic pathways. Reviewed by Mayer, C. and W. Boos in [ECOSAL] (see below).

About This Pathway

The dashed line connecting D-glucose with β-D-glucopyranose is meant to show that the pathway is possible, but incompletely defined. The anomeric form (α or β) of the D-glucose product of EC 3.1.3.10 is not specified by the EC and it was not found in the literature for the indicated phosphatases. However, if α-D-glucopyranose is produced, it may either spontaneously convert to β-D-glucopyranose, or Escherichia coli aldose-1-epimerase (mutarotase, EC 5.1.3.3) could convert it to β-D-glucopyranose [PMID 7966338] and in [PMID 4711601].

Substrates β-D-glucopyranose and α-D-glucopyranose 1-phosphate may be derived from exogenous sources, or endogenously produced, as indicated by the input pathway links. In general, the ability to utilize sugars and their modes of utilization are strain-dependent in Escherichia coli.

Exogenous β-D-glucopyranose uptake via the PTS curbs the utilization of other exogenous sugars, which is known as the glucose effect. This effect is lost if β-D-glucopyranose becomes limiting. Under these conditions β-D-glucopyranose can also enter the cell without phosphorylation, via outer membrane porins and the Mgl ABC transporter (not shown).

Endogenous β-D-glucopyranose can be produced by pathways for the degradation of glucose-containing disaccharides such as maltose (see pathway glycogen degradation I) α,α-trehalose, α-lactose and melibiose, as shown in the pathway links. In contrast to exogenous β-D-glucopyranose which is phosphorylated by the PTS, endogenous β-D-glucopyranose is phosphorylated by glucokinase before entering central metabolism, as shown in the pathway links (in [PMID 9023215]). More recently, a role for glucokinase and glucose in a complex regulatory mechanism for maltose utilization involving Glk, MalT, Mlc and PtsG has been proposed [PMID 19028900].

It is possible that high levels of β-D-glucopyranose could accumulate inside the cell under certain conditions. It has been shown that the maltose acetyltransferase product of gene maa efficiently acetylates both maltose and β-D-glucopyranose (not shown). Evidence suggests that acetylation could be a detoxification mechanism in which acetylated β-D-glucopyranose diffuses from the cell [PMID 7012137, 1856235].

There is evidence that β-D-glucopyranose can be oxidized to D-glucono-1,5-lactone (glucono-δ-lactone) by inner membrane glucose dehydrogenase. However, the fate of the D-glucono-1,5-lactone remains unclear. It has been reported that membrane vesicles from glucose-grown Escherichia coli oxidized glucose to gluconate in the presence of pyrroloquinoline quinone, a cofactor for glucose dehydrogenase [PMID 3926746]. A gluconolactonase (EC 3.1.1.17) has been partially characterized in Escherichia coli, but its D-gluconate product was not specifically identified [PMID 4625870] and no gene encoding this enzyme has been identified. D-gluconate can be degraded by a glucose utilization pathway that was described early [PMID 14882337], as shown in the pathway link. In addition, more recent work suggested possible excretion of D-gluconate although this compound was not specifically identified [PMID 20215780].

α-D-glucopyranose 1-phosphate is reversibly converted by phosphoglucomutase to α-D-glucose 6-phosphate. α-D-glucopyranose 1-phosphate is used in glycogen biosynthesis (see glycogen biosynthesis I (from ADP-D-Glucose)) and is produced during glycogen degradation (see glycogen degradation I). α-D-glucose 6-phosphate may spontaneously convert to β-D-glucose 6-phosphate in the physiological pH range [PMID 14275652]. In addition, a glucose-6-phosphate 1-epimerase had been identified in Escherichia coli ATCC 9637 that could catalyze this production of β-D-glucose 6-phosphate.

Several phosphatases may catalyze the production of D-glucose (anomeric form unspecified) from α-D-glucopyranose 1-phosphate. The product of gene agp is a periplasmic enzyme that scavenges glucose and allows Escherichia coli to grow with glucose-1-phosphate as sole carbon source [PMID 1648777] and in [PMID 12782623].

Reviewed in Mayer, C. and W. Boos (2005) "Hexose/Pentose and Hexitol/Pentitol Metabolism." EcoSal module 3.4.1 [ECOSAL].

Reactions in order:
1. H2O + α-D-glucopyranose 1-phosphate => phosphate + D-glucopyranose (EC 3.1.3.10; GLUCOSE-1-PHOSPHAT-RXN; location: periplasm (sensu Gram-negative Bacteria), cytosol)
   no enzyme is linked to this step in the database
2. a ubiquinone [inner membrane (sensu Gram-negative Bacteria)] + D-glucopyranose [out] => a ubiquinol [inner membrane (sensu Gram-negative Bacteria)] + D-glucono-1,5-lactone [out] (EC 1.1.5.2; RXN0-6373; location: inner membrane (sensu Gram-negative Bacteria))
   enzyme: glucose dehydrogenase, encoded by MD06G1185200, MD14G1191100, MD17G1046100
3. D-glucono-1,5-lactone + H2O => H+ + D-gluconate (EC 3.1.1.17; GLUCONOLACT-RXN; spontaneous)
4. D-glucopyranose + ATP => D-glucopyranose 6-phosphate + ADP + H+ (EC 2.7.1.1, 2.7.1.2; GLUCOKIN-RXN)
   enzyme: hexokinase, encoded by MD02G1066500, MD02G1194700, MD03G1170700, MD08G1128700, MD09G1202200, MD11G1188100, MD13G1275200, MD15G1012900, MD15G1197000, MD15G1305100, MD16G1260700, MD17G1183100, MD00G1158000
   follows step 1
5. α-D-glucopyranose 1-phosphate <=> D-glucopyranose 6-phosphate (EC 5.4.2.2; PHOSPHOGLUCMUT-RXN)
   enzyme: phosphoglucomutase, encoded by MD01G1108200, MD01G1192300, MD07G1174200, MD09G1257200, MD12G1100300, MD13G1021000, MD16G1022300, MD16G1023700, MD00G1003800

Genes (25): MD06G1185200, MD14G1191100, MD17G1046100, MD02G1066500, MD02G1194700, MD03G1170700, MD08G1128700, MD09G1202200, MD11G1188100, MD13G1275200, MD15G1012900, MD15G1197000, MD15G1305100, MD16G1260700, MD17G1183100, MD00G1158000, MD01G1108200, MD01G1192300, MD07G1174200, MD09G1257200, MD12G1100300, MD13G1021000, MD16G1022300, MD16G1023700, MD00G1003800
